Rhodococcus_sp__Leaf225_SEED_model (roschlec/phdproject): Arginine and proline metabolism
Organism: Rhodococcus sp. Leaf225
32 reactions and 49 genes.
The model file names no subsystems; reactions are grouped by the subsystem or pathway that their identifiers have in BiGG, VMH, KEGG or MetaCyc, so a group may be only a fragment of its pathway.

1. Creatinine iminohydrolase, EC 3.5.4.1, 3.5.4.21
   H2O + H+ + Creatinine ⇌ NH3 + N-Methylhydantoin  (cytosol_0)
   Genes: fig|1736300.4.peg.2263

2. 1-Pyrroline-4-hydroxy-2-carboxylate aminohydrolase (decyclizing), EC 3.5.4.22
   NH3 + 2,5-Dioxopentanoate → H2O + H+ + 1-Pyrroline-4-hydroxy-2-carboxylate  (cytosol_0)
   Genes: fig|1736300.4.peg.2265

3. gamma-glutamyl-gamma aminobutyric acid dehydrogenase, EC 1.2.1.-
   H2O + NADP + gamma-glutamyl-gamma-butyraldehyde → NADPH + 2 H+ + gamma-Glutamyl-GABA  (cytosol_0)
   Genes: fig|1736300.4.peg.3819

4. L-Arginine iminohydrolase, EC 3.5.3.6
   H2O + L-Arginine → NH3 + Citrulline  (cytosol_0)
   Genes: fig|1736300.4.peg.409 or fig|1736300.4.peg.409

5. N2-Acetyl-L-ornithine:2-oxoglutarate aminotransferase, EC 2.6.1.11
   2-Oxoglutarate + N-Acetylornithine ⇌ L-Glutamate + 2-Acetamido-5-oxopentanoate  (cytosol_0)
   Genes: fig|1736300.4.peg.3021 or fig|1736300.4.peg.399

6. ATP:L-glutamate 5-phosphotransferase, EC 2.7.2.11
   ATP + L-Glutamate ⇌ ADP + L-Glutamyl 5-phosphate  (cytosol_0)
   Genes: fig|1736300.4.peg.3177

7. L glutamate 5 semialdehyde NADP plus 5 oxidoreductase phosphorylating, EC 1.2.1.41
   NADPH + H+ + L-Glutamyl 5-phosphate → NADP + Phosphate + L-Glutamate5-semialdehyde  (cytosol_0)
   Genes: fig|1736300.4.peg.3201

8. L-glutamate 5-semialdehyde dehydratase (spontaneous)
   L-Glutamate5-semialdehyde → H2O + H+ + 1-Pyrroline-5-carboxylate  (cytosol_0)
   Genes: unknown gene

9. Proline dehydrogenase, EC 1.5.99.8
   FAD + L-Proline ⇌ FADH2 + 1-Pyrroline-5-carboxylate  (cytosol_0)
   Genes: fig|1736300.4.peg.128

10. L-Proline:NADP+ 5-oxidoreductase, EC 1.5.1.2
   NADP + L-Proline ⇌ NADPH + 2 H+ + 1-Pyrroline-5-carboxylate  (cytosol_0)
   Genes: fig|1736300.4.peg.1538

11. L-Proline:NAD+ 5-oxidoreductase, EC 1.5.1.2
   NAD + L-Proline ⇌ NADH + 2 H+ + 1-Pyrroline-5-carboxylate  (cytosol_0)
   Genes: fig|1736300.4.peg.1538

12. L-Glutamate 5-semialdehyde:NAD+ oxidoreductase, EC 1.2.1.88, 1.5.1.12
   H2O + NAD + L-Glutamate5-semialdehyde → NADH + L-Glutamate + 2 H+  (cytosol_0)
   Genes: fig|1736300.4.peg.127

13. Acetyl-CoA:L-glutamate N-acetyltransferase, EC 2.3.1.1
   Acetyl-CoA + L-Glutamate → CoA + H+ + N-Acetyl-L-glutamate  (cytosol_0)
   Genes: fig|1736300.4.peg.2451 or fig|1736300.4.peg.3019

14. N2-Acetyl-L-ornithine:L-glutamate N-acetyltransferase, EC 2.3.1.35
   L-Glutamate + N-Acetylornithine ⇌ Ornithine + N-Acetyl-L-glutamate  (cytosol_0)
   Genes: fig|1736300.4.peg.3019

15. L ornithine carboxy lyase putrescine forming, EC 4.1.1.17
   Ornithine + H+ → CO2 + Putrescine  (cytosol_0)
   Genes: fig|1736300.4.peg.2708

16. L ornithine ammonia lyase cyclizing L proline forming, EC 4.3.1.12
   Ornithine → NH3 + L-Proline  (cytosol_0)
   Genes: fig|1736300.4.peg.859 or fig|1736300.4.peg.787 or fig|1736300.4.peg.3569

17. N2-Acetyl-L-ornithine amidohydrolase, EC 3.5.1.14, 3.5.1.16
   H2O + N-Acetylornithine ⇌ Acetate + Ornithine  (cytosol_0)
   Genes: fig|1736300.4.peg.3197 or (fig|1736300.4.peg.2355 or fig|1736300.4.peg.1808)

18. L Arginine 4 aminobutanoate amidinotransferase, EC 2.1.4.1
   L-Arginine + GABA ⇌ Ornithine + 4-Guanidinobutanoate  (cytosol_0)
   Genes: fig|1736300.4.peg.2245

19. Carbamoyl-phosphate:L-ornithine carbamoyltransferase, EC 2.1.3.3
   Ornithine + Carbamoylphosphate → Phosphate + H+ + Citrulline  (cytosol_0)
   Genes: fig|1736300.4.peg.3022

20. ATP:N-acetyl-L-glutamate 5-phosphotransferase, EC 2.7.2.8
   ATP + N-Acetyl-L-glutamate ⇌ ADP + n-acetylglutamyl-phosphate  (cytosol_0)
   Genes: fig|1736300.4.peg.3020 or fig|1736300.4.peg.3020

21. N acetyl L glutamate 5 semialdehyde NADP plus 5 oxidoreductase phosphrylating, EC 1.2.1.38
   NADPH + H+ + n-acetylglutamyl-phosphate → NADP + Phosphate + 2-Acetamido-5-oxopentanoate  (cytosol_0)
   Genes: fig|1736300.4.peg.3018

22. 4-Guanidinobutanamide amidohydrolase, EC 3.5.1.4
   H2O + 4-Guanidinobutanamide → NH3 + 4-Guanidinobutanoate  (cytosol_0)
   Genes: fig|1736300.4.peg.1197 or fig|1736300.4.peg.1194 or fig|1736300.4.peg.272

23. carbamoyl-phosphate:N2-acetyl-L-ornithine carbamoyltransferase, EC 2.1.3.9
   Carbamoylphosphate + N-Acetylornithine → Phosphate + H+ + N-Acetyl-L-citrulline  (cytosol_0)
   Genes: fig|1736300.4.peg.2244

24. trans 4 Hydroxy L proline acceptor oxidoreductase, EC 1.5.-.-
   FAD + trans-4-Hydroxy-L-proline ⇌ FADH2 + 3-Hydroxy-L-1-pyrroline-5-carboxylate  (cytosol_0)
   Genes: fig|1736300.4.peg.128

25. Agmatine amidinohydrolase, EC 3.5.3.11
   H2O + Agmatine → Urea + Putrescine  (cytosol_0)
   Genes: fig|1736300.4.peg.3952

26. 4-Aminobutyraldehyde:NAD+ oxidoreductase, EC 1.2.1.3
   H2O + NADP + 4-Aminobutanal → NADPH + 2 H+ + GABA  (cytosol_0)
   Genes: fig|1736300.4.peg.232 or fig|1736300.4.peg.3570 or fig|1736300.4.peg.4393 or fig|1736300.4.peg.905 or fig|1736300.4.peg.4414 or fig|1736300.4.peg.4378 or fig|1736300.4.peg.4388 or fig|1736300.4.peg.1693 or fig|1736300.4.peg.4391 or fig|1736300.4.peg.2119 or fig|1736300.4.peg.836 or fig|1736300.4.peg.770 or fig|1736300.4.peg.186

27. 4-aminobutanal:NAD+ 1-oxidoreductase, EC 1.2.1.-, 1.2.1.19, 1.2.1.3
   H2O + NAD + 4-Aminobutanal → NADH + 2 H+ + GABA  (cytosol_0)
   Genes: (fig|1736300.4.peg.232 or fig|1736300.4.peg.3570 or fig|1736300.4.peg.4393 or fig|1736300.4.peg.4414 or fig|1736300.4.peg.905 or fig|1736300.4.peg.4388 or fig|1736300.4.peg.4378 or fig|1736300.4.peg.1693 or fig|1736300.4.peg.770 or fig|1736300.4.peg.836 or fig|1736300.4.peg.186 or fig|1736300.4.peg.4391 or fig|1736300.4.peg.2119) or fig|1736300.4.peg.2614 or fig|1736300.4.peg.3819

28. rxn05126, EC 1.2.1.-
   H2O + NAD + gamma-glutamyl-gamma-butyraldehyde → NADH + 2 H+ + gamma-Glutamyl-GABA  (cytosol_0)
   Genes: fig|1736300.4.peg.3819

29. N2-succinyl-L-arginine iminohydrolase (decarboxylating), EC 2.6.1.69, 3.5.3.23
   2 H2O + 2 H+ + N2-Succinyl-L-arginine → CO2 + 2 NH3 + N2-Succinyl-L-ornithine  (cytosol_0)
   Genes: fig|1736300.4.peg.409

30. Urea-1-carboxylate amidohydrolase, EC 3.5.1.54
   H2O + 3 H+ + Allophanate → 2 CO2 + 2 NH3  (cytosol_0)
   Genes: fig|1736300.4.peg.4165 or (fig|1736300.4.peg.4010 and fig|1736300.4.peg.4009)

31. Agmatine iminohydrolase, EC 3.5.3.12
   H2O + Agmatine → NH3 + N-Carbamoylputrescine  (cytosol_0)
   Genes: fig|1736300.4.peg.2607

32. N-Carbamoylputrescine amidohydrolase, EC 3.5.1.53
   H2O + 2 H+ + N-Carbamoylputrescine → CO2 + NH3 + Putrescine  (cytosol_0)
   Genes: fig|1736300.4.peg.2662 or fig|1736300.4.peg.2608